MapMan bin: RNA biosynthesis > transcriptional regulation > Homeobox  transcription factor superfamily > transcription factor (HD-ZIP IV)
Species: Elaeis guineensis
Database: MapMan bin assignment (PLAZA 5.0)
Identifier: 15.5.3.3
Parent bin: RNA biosynthesis > transcriptional regulation > Homeobox  transcription factor superfamily

Genes assigned to this bin (11):
p5.00_sc00164_p0012 p5.00_sc00038_p0124 p5.00_sc00036_p0114 p5.00_sc00038_p0126 p5.00_sc00065_p0098 p5.00_sc00004_p0324 p5.00_sc00002_p0067 p5.00_sc00038_p0125 p5.00_sc00075_p0005 p5.00_sc00066_p0036 p5.00_sc00858_p0001
